Organism: Hoylesella buccalis FDAARGOS 1588, genome GCF_020735565.1 (Bacteroidota); 13 of 23 orthologous groups of one pathway present.

- AroGA, 3-deoxy-D-arabino-heptulosonate 7-phosphate (DAHP) synthase (COG2876; EC 2.5.1.54): LK429_RS09440 (WP_227207365.1, 354 aa)
  D-erythrose 4-phosphate + phosphoenolpyruvate + H2O = 7-phospho-2-dehydro-3-deoxy-D-arabino-heptonate + phosphate
- AroB, 3-dehydroquinate synthetase (COG0337; EC 4.2.3.4): LK429_RS01760 (WP_227206044.1, 350 aa)
  7-phospho-2-dehydro-3-deoxy-D-arabino-heptonate = 3-dehydroquinate + phosphate
- AroQ, 3-dehydroquinate dehydratase (COG0757; EC 4.2.1.10): LK429_RS04010 (WP_227961966.1, 138 aa)
  3-dehydroquinate = 3-dehydroshikimate + H2O
- AroE, Shikimate 5-dehydrogenase (COG0169; EC 1.1.1.25): LK429_RS11145 (WP_227205205.1, 247 aa)
  shikimate + NADP(+) = 3-dehydroshikimate + NADPH + H(+)
- AroK, Shikimate kinase (COG0703; EC 2.7.1.71): LK429_RS03560 (WP_227961873.1, 175 aa)
  shikimate + ATP = 3-phosphoshikimate + ADP + H(+)
- AroA, 5-enolpyruvylshikimate-3-phosphate synthase (COG0128; EC 2.5.1.19): LK429_RS13155 (WP_227205699.1, 422 aa)
  3-phosphoshikimate + phosphoenolpyruvate = 5-O-(1-carboxyvinyl)-3-phosphoshikimate + phosphate
- AroC, Chorismate synthase (COG0082; EC 4.2.3.5): LK429_RS08610 (WP_227962417.1, 360 aa)
  5-O-(1-carboxyvinyl)-3-phosphoshikimate = chorismate + phosphate
- PheA, Chorismate mutase (COG1605; EC 5.4.99.5): LK429_RS09440 (WP_227207365.1, 354 aa)
  chorismate = prephenate
- TyrA, Prephenate dehydrogenase (COG0287; EC 1.3.1.12): LK429_RS09445 (WP_227207363.1, 260 aa)
  prephenate + NAD(+) = 3-(4-hydroxyphenyl)pyruvate + CO2 + NADH
- TrpE, Anthranilate/para-aminobenzoate synthases component I (COG0147): LK429_RS07670 (WP_227205459.1, 323 aa)
- PabA, Anthranilate/para-aminobenzoate synthase component II (glutamine amidotransferase) (COG0512): LK429_RS07675 (WP_227205425.1, 192 aa)
- TrpF, Phosphoribosylanthranilate isomerase (COG0135; EC 5.3.1.24): LK429_RS12400 (WP_227207011.1, 232 aa)
  N-(5-phospho-beta-D-ribosyl)anthranilate = 1-(2-carboxyphenylamino)-1-deoxy-D-ribulose 5-phosphate
- TrpB2, Predicted alternative tryptophan synthase beta-subunit (paralog of TrpB) (COG1350; EC 4.2.1.20): LK429_RS01880 (WP_227206046.1, 453 aa)
  (1S,2R)-1-C-(indol-3-yl)glycerol 3-phosphate + L-serine = D-glyceraldehyde 3-phosphate + L-tryptophan + H2O
Not found in this genome: AroG1 (COG0722), AroG2 (COG3200), AroD (COG0710), AroK2 (COG1685), AroH (COG4401), PheA2 (COG0077), TrpD (COG0547), TrpC (COG0134), TrpA (COG0159), TrpB (COG0133)

Pathway or system: Aromatic amino acid biosynthesis.
